Fructose and mannose metabolism - Streptococcus salivarius CCHSS3
KEGG pathway ssr00051
Organism: Streptococcus salivarius CCHSS3 (Prokaryotes > Bacteria > Bacilli > Streptococcus)
Derived from the reference map by orthology, which does not show that the pathway is active here.
Class: Metabolism > Carbohydrate metabolism

[Reactions]
D-Fructose 6-phosphate <=> D-Mannose 6-phosphate. D-Mannose 6-phosphate <=> D-Fructose 6-phosphate (R00772, EC 5.3.1.8). Catalysed by mannose-6-phosphate isomerase: pmi (SALIVB_0757), SALIVB_1857.
D-Fructose => D-Fructose 6-phosphate. ATP + D-Fructose <=> ADP + D-Fructose 6-phosphate (R00760, EC 2.7.1.4). Catalysed by fructokinase: scrK (SALIVB_1858).
D-Fructose 6-phosphate => D-Fructose 1,6-bisphosphate. ATP + D-Fructose 6-phosphate <=> ADP + D-Fructose 1,6-bisphosphate (R00756, EC 2.7.1.11). Catalysed by 6-phosphofructokinase 1: pfkA (SALIVB_1192).
D-Fructose 1,6-bisphosphate <=> D-Glyceraldehyde 3-phosphate. D-Fructose 1,6-bisphosphate <=> Glycerone phosphate + D-Glyceraldehyde 3-phosphate (R01068, EC 4.1.2.13). Catalysed by fructose-bisphosphate aldolase, class II: fba (SALIVB_2030).
D-Glyceraldehyde 3-phosphate <=> Glycerone phosphate (R01015, EC 5.3.1.1). Catalysed by triosephosphate isomerase (TIM): SALIVB_1601.
D-Fructose 1-phosphate <=> Glycerone phosphate + D-Glyceraldehyde (R02568, EC 4.1.2.13). Catalysed by fructose-bisphosphate aldolase, class II: fba.
D-Fructose 1-phosphate => D-Fructose 1,6-bisphosphate. ATP + D-Fructose 1-phosphate <=> ADP + D-Fructose 1,6-bisphosphate (R13203, EC 2.7.1.56). Catalysed by 1-phosphofructokinase: fruK (SALIVB_0401).
D-Fructose => D-Fructose 1-phosphate. Protein N(pi)-phospho-L-histidine + D-Fructose <=> Protein histidine + D-Fructose 1-phosphate (R03232, EC 2.7.1.202). Catalysed by fructose PTS system EIIBC or EIIC component: fruA (SALIVB_0402).
D-Mannose => D-Mannose 6-phosphate. Protein N(pi)-phospho-L-histidine + D-Mannose <=> Protein histidine + D-Mannose 6-phosphate (R02630, EC 2.7.1.191). Catalysed by mannose PTS system EIIAB component: manX (SALIVB_0328), SALIVB_0332; mannose PTS system EIIC component: manM (SALIVB_0327), SALIVB_0331; mannose PTS system EIID component: manN (SALIVB_0326), ptnD (SALIVB_0330).
Fructan => D-Fructose. Fructan(n+1) + H2O <=> D-Fructose + Fructan(n) (R00879, EC 3.2.1.80). Catalysed by fructan beta-fructosidase: SALIVB_0793.
